Organism: Aegilops tauschii

Inferred computationally, by protein orthology, from the curated rice pathway; names of forms and residue numbers follow that pathway's proteins.

Steps in order:

Reaction 1: S-methyl-L-methionine+L-homocysteine->L-methionine
Reaction: LHCYS + SMM -> L-Met
Compartment: cytosol
Enzyme or catalyst: homocysteine S-methyltransferase, S-adenosylmethionine-homocysteine S-methyltransferase activity (EC 2.1.1.10)
Where:
  LHCYS = L-homocysteine
  SMM = S-methyl-L-methionine zwitterion
  L-Met = L-methionine zwitterion
  homocysteine S-methyltransferase = any of LOC109738631, AET5Gv20157600
Follows, from another pathway: cystathionine beta-lyase
Next: step 2

Reaction 2: Methionine S-methyltransferase
Reaction: L-Met + AdoMet -> AdoHcy + SMM
Compartment: cytosol
Enzyme or catalyst: Homologues of methionine S-methyltransferase (LOC_OS05G01470.1), methionine S-methyltransferase activity (EC 2.1.1.12)
Where:
  AdoMet = S-adenosyl-L-methionine zwitterion
  AdoHcy = S-adenosyl-L-homocysteine zwitterion
  Homologues of methionine S-methyltransferase (LOC_OS05G01470.1) = any of LOC109757810, AET7Gv20104500
Next: step 1

Members (4): AET5Gv20157600, AET7Gv20104500, LOC109738631, LOC109757810

These steps make up the pathway: S-methylmethionine cycle
Plant Reactome R-ATA-1119349; GO: S-methylmethionine cycle (GO:0033528)

Parent pathway: Amino acid metabolism